Clusters of the STRING functional association network
Organism: Citrus sinensis
Each line gives the genes, then the name.

A0A067D5G8, A0A067D687, A0A067DBK6, A0A067DBX9, A0A067DMC5, A0A067FQU8 -> Mixed, incl. BURP domain, and Phloem protein 2
A0A067D840, A0A067E4U2, A0A067E653, A0A067EDD5, A0A067EE18, A0A067EF54, A0A067EKB3, A0A067ESF7, A0A067F9E9, A0A067FIU4, A0A067FKB6, A0A067GIM7 -> Mostly uncharacterized, incl. Protein of unknown function (DUF642), and Short chain dehydrogenase
A0A067E4U2, A0A067EE18, A0A067ESF7, A0A067F9E9, A0A067GIM7 -> Mixed, incl. PADRE domain, and Ion influx/efflux at host-pathogen interface
A0A067D840, A0A067EDD5, A0A067EF54, A0A067EKB3, A0A067FIU4 -> Mixed, incl. Protein of unknown function (DUF642), and Xenobiotic catabolic process
A0A067D3M1, A0A067DBN5, A0A067EXX0, A0A067F7R3, A0A067FNR7 -> Mixed, incl. Hydrophobic seed protein domain, and Plant non-specific lipid-transfer protein/Par allergen
A0A067D0L0, A0A067DCW3, A0A067DDX1, A0A067F5P2, A0A067F5R6, A0A067G853 -> Mixed, incl. Wall-associated receptor kinase, and Xylanase inhibitor I-like
A0A067D390, A0A067D3I9, A0A067D927, A0A067EGU6, A0A067FC68, A0A067FE82, A0A067G5C7, A0A067HAG5 -> Mixed, incl. Xylanase inhibitor I-like, and Sulfotransferase domain
A0A067D0A5, A0A067DEB8, A0A067DPG1, A0A067DV36, A0A067FD86, A0A067FXP4 -> Mixed, incl. UV-B-induced protein At3g17800-like, and Protein of unknown function, DUF573
A0A067D1S7, A0A067DCE6, A0A067DI71, A0A067DI85, A0A067DJP3, A0A067DLB5, A0A067DNH5, A0A067EGR3, A0A067F2B0, A0A067FGK4, A0A067G5E8, A0A067GSJ5, A0A067GTF6, A0A067H0X8 -> Mostly uncharacterized, incl. Xylanase inhibitor I-like, and Protein of unknown function DUF1666
A0A067D1S7, A0A067DCE6, A0A067DNH5, A0A067EGR3, A0A067FGK4, A0A067G5E8, A0A067GSJ5, A0A067GTF6 -> Mixed, incl. Xylanase inhibitor I-like, and Protein of unknown function DUF1666
A0A067DI71, A0A067DI85, A0A067DJP3, A0A067DLB5, A0A067F2B0, A0A067H0X8 -> Mixed, incl. Hydrophobic seed protein domain, and Phloem protein 2
A0A067D6T1, A0A067DRS7, A0A067E5S7, A0A067EXN2, A0A067GTA8 -> Nucleotide-activated protein kinase complex, and Plant protein of unknown function
A0A067D2A9, A0A067D3G9, A0A067D8X2, A0A067DA25, A0A067DIS5, A0A067DT12, A0A067E5I2, A0A067F263, A0A067FFK9, A0A067G849, A0A067GNL6 -> Mostly uncharacterized, incl. Methyl jasmonate esterase activity, and Casparian strip membrane protein/CASP-like protein
A0A067D2A9, A0A067D3G9, A0A067D8X2, A0A067DIS5, A0A067FFK9, A0A067G849 -> Mixed, incl. Methyl jasmonate esterase activity, and Casparian strip membrane protein/CASP-like protein
A0A067DA25, A0A067DT12, A0A067E5I2, A0A067F263, A0A067GNL6 -> Mixed, incl. Hydrophobic seed protein domain, and Plant protein of unknown function
A0A067D4M6, A0A067D628, A0A067DBR1, A0A067DD34, A0A067DEM0, A0A067DJT1, A0A067DPN6, A0A067E4N8, A0A067EA31, A0A067EFD9, A0A067F7K6, A0A067FFN6, A0A067FNR4, A0A067FWQ4, A0A067G226, A0A067G4M2, A0A067G857, A0A067G989 -> Mostly uncharacterized, incl. Protein BIC, and Cystatin
A0A067D4M6, A0A067DBR1, A0A067DEM0, A0A067DPN6, A0A067EA31, A0A067EFD9, A0A067FWQ4, A0A067G4M2, A0A067G857, A0A067G989 -> Mixed, incl. Protein BIC, and Dehydrin
A0A067D4M6, A0A067DPN6, A0A067EA31, A0A067FWQ4, A0A067G989 -> Mixed, incl. MORF/ORRM1/DAG-like, and Ca2+-ATPase N terminal autoinhibitory domain
A0A067D628, A0A067DD34, A0A067DJT1, A0A067E4N8, A0A067F7K6, A0A067FFN6, A0A067FNR4, A0A067G226 -> Mixed, incl. Cystatin, and Formin Homology 2 Domain
A0A067DG76, A0A067EWB2, A0A067FS71, A0A067G2A7, A0A067G4D7, A0A067G7C9 -> Mitochondrial RNA 3-end processing
A0A067DCA0, A0A067DDC1, A0A067DMX9, A0A067GHJ4, A0A067GQK9, A0A067H2R6 -> Mixed, incl. Xylanase inhibitor I-like, and Plant invertase/pectin methylesterase inhibitor
A0A067DAI2, A0A067DFY6, A0A067DGV5, A0A067EX56, A0A067FDW2, A0A067GH96, A0A067GTZ4 -> Mixed, incl. Wound-induced protein, and Xylanase inhibitor I-like
A0A067DB29, A0A067DIP5, A0A067DNV3, A0A067DUZ2, A0A067FBW2 -> Mixed, incl. Protein of unknown function DUF1666, and Salt stress response/antifungal
A0A067CZT7, A0A067D3M2, A0A067D701, A0A067D9X8, A0A067DAR0, A0A067DDC3, A0A067DDD8, A0A067DDH2, A0A067DE93, A0A067DEA0, A0A067DEA1, A0A067DJX0, A0A067DN72, A0A067DZS3, A0A067EDA9, A0A067EDJ3, A0A067EKU1, A0A067ESS5, A0A067EWQ4, A0A067EXE5, A0A067FA42, A0A067FFG3, A0A067FIJ0, A0A067FJ13, A0A067FJI3, A0A067FLR9, A0A067FNS2, A0A067FPP4, A0A067G979, A0A067GB88, A0A067GF22, A0A067GKK9, A0A067GQF9, A0A067GUG9 -> Mixed, incl. Protein of unknown function DUF247, plant, and Wall-associated receptor kinase, galacturonan-binding domain
A0A067CZT7, A0A067D3M2, A0A067D9X8, A0A067DDD8, A0A067DDH2, A0A067DE93, A0A067DEA0, A0A067DEA1, A0A067DJX0, A0A067DN72, A0A067EDA9, A0A067EDJ3, A0A067EKU1, A0A067ESS5, A0A067EWQ4, A0A067EXE5, A0A067FA42, A0A067FFG3, A0A067FIJ0, A0A067FJ13, A0A067FJI3, A0A067FLR9, A0A067FPP4, A0A067G979, A0A067GB88, A0A067GF22, A0A067GQF9, A0A067GUG9 -> Mostly uncharacterized, incl. Plant protein of unknown function, and IRK-interacting protein-like
A0A067CZT7, A0A067D9X8, A0A067DDD8, A0A067DJX0, A0A067EDA9, A0A067EKU1, A0A067EWQ4, A0A067FIJ0, A0A067FJI3, A0A067FPP4, A0A067G979, A0A067GQF9 -> Mostly uncharacterized, incl. Protein of unknown function, DUF573, and Transcription factor IBH1-like, bHLH domain
A0A067D9X8, A0A067EKU1, A0A067EWQ4, A0A067FJI3, A0A067FPP4, A0A067G979 -> Mixed, incl. Transcription factor IBH1-like, bHLH domain, and Protein of unknown function wound-induced
A0A067DE93, A0A067DEA1, A0A067EDJ3, A0A067ESS5, A0A067EXE5, A0A067FA42, A0A067FJ13, A0A067FLR9 -> Mixed, incl. Bundle sheath cell fate specification, and Protein of unknown function (DUF740)
A0A067CZI4, A0A067D0W2, A0A067D6H0, A0A067D8M8, A0A067DFN2, A0A067DJ65, A0A067DJV6, A0A067DKW0, A0A067EJT5, A0A067FIG1, A0A067FYY7, A0A067G907, A0A067GLT9, A0A067GUI2, A0A067GX51, A0A067GZE1 -> Mostly uncharacterized, incl. Wall-associated receptor kinase C-terminal, and At1g76070-like
A0A067E5I0, A0A067EI25, A0A067F662, A0A067GW90, A0A067H830 -> RNA adenylyltransferase activity, and tRNAHis guanylyltransferase
A0A067CZI4, A0A067D6H0, A0A067EJT5, A0A067GLT9, A0A067GX51 -> Mixed, incl. Salt stress response/antifungal, and Plant protein of unknown function
A0A067D8M8, A0A067DJ65, A0A067DKW0, A0A067FIG1, A0A067FYY7, A0A067GUI2 -> Mixed, incl. Non-specific lipid-transfer protein type 2, and Protein of unknown function DUF1666
A0A067D3I1, A0A067DEE2, A0A067DGD7, A0A067DPC4, A0A067EL45, A0A067EM84, A0A067EX38, A0A067FYH6, A0A067GDE6, A0A067GX54, A0A067H3Y9, A0A067H587, A0A067H7U8 -> Mixed, incl. Protein of unknown function wound-induced, and Ctr copper transporter family
A0A067DEE2, A0A067DGD7, A0A067EL45, A0A067GDE6, A0A067H3Y9 -> Mixed, incl. Ctr copper transporter family, and NFD6/NOXY2-like
A0A067CZC3, A0A067D312, A0A067D6E0, A0A067DM54, A0A067DM73, A0A067DMB2, A0A067DMW7, A0A067E8A0, A0A067EAW9, A0A067EG36, A0A067ERV7, A0A067ES81, A0A067F150, A0A067F2H1, A0A067F6C4, A0A067F6G3, A0A067F6H0, A0A067F6L8, A0A067FBP4, A0A067FFC0, A0A067FFZ7, A0A067FHM0, A0A067FIB7, A0A067FIC1, A0A067G3T6, A0A067G9F6, A0A067GLZ3 -> Mixed, incl. Protein of unknown function DUF247, plant, and UV-B-induced protein At3g17800-like
A0A067D312, A0A067D6E0, A0A067DM54, A0A067DM73, A0A067DMB2, A0A067DMW7, A0A067E8A0, A0A067EG36, A0A067ERV7, A0A067ES81, A0A067F150, A0A067F2H1, A0A067F6C4, A0A067F6G3, A0A067F6H0, A0A067F6L8, A0A067FFZ7, A0A067FIB7, A0A067FIC1, A0A067G3T6, A0A067G9F6, A0A067GLZ3 -> Mixed, incl. Protein of unknown function DUF247, plant, and UV-B-induced protein At3g17800-like
A0A067D312, A0A067D6E0, A0A067DM73, A0A067E8A0, A0A067ERV7, A0A067F150, A0A067F2H1, A0A067F6C4, A0A067F6G3, A0A067FFZ7, A0A067FIC1, A0A067G3T6, A0A067GLZ3 -> Mixed, incl. UV-B-induced protein At3g17800-like, and Protein of unknown function DUF247, plant
A0A067D312, A0A067E8A0, A0A067F6C4, A0A067FFZ7, A0A067G3T6, A0A067GLZ3 -> Mixed, incl. GTPase activator activity, and Protein of unknown function DUF247, plant
A0A067DMB2, A0A067EG36, A0A067ES81, A0A067F6L8, A0A067G9F6 -> Mixed, incl. LURP-one-related, and Transcription termination factor, mitochondrial/chloroplastic
A0A067D592, A0A067D9B0, A0A067D9R4, A0A067DAA0, A0A067DBB7, A0A067DFJ8, A0A067DJ09, A0A067DJA3, A0A067DLP8, A0A067DUY3, A0A067E4X4, A0A067EPH2, A0A067FPR9, A0A067G5W8, A0A067GC61, A0A067GFJ0, A0A067GNE3 -> Mostly uncharacterized, incl. Negative regulation of unidimensional cell growth, and Glutathione S-transferase, C-terminal domain
